Organism: Polymorphum gilvum SL003B-26A1, genome GCF_000192745.1 (Alphaproteobacteria); 9 of 11 orthologous groups of one pathway present.

- Gdh, Glucose 1-dehydrogenase (COG1063; EC 1.1.1.47): SL003B_RS19810 (WP_242390284.1, 324 aa)
- Gld, Glucose 1-dehydrogenase (COG2303; EC 1.1.5.9): SL003B_RS03860 (WP_013651509.1, 542 aa), SL003B_RS07410 (WP_013652211.1, 523 aa), SL003B_RS18010 (WP_013654301.1, 552 aa)
- Gnl, Gluconolactonase (COG3386; EC 3.1.1.17): SL003B_RS07245 (WP_013652177.1, 293 aa)
- GntF, Gluconate kinase (COG1070; EC 2.7.1.12): SL003B_RS03820 (WP_013651501.1, 481 aa)
- Gad, Gluconate dehydratase (COG4948; EC 4.2.1.39): SL003B_RS07530 (WP_206771979.1, 324 aa)
- CutA, Glyceraldehyde dehydrogenase large chain (COG1529; EC 1.2.99.8): SL003B_RS00915 (WP_013650944.1, 729 aa), SL003B_RS05295 (WP_013651796.1, 771 aa), SL003B_RS07445 (WP_242390347.1, 764 aa), SL003B_RS09430 (WP_013652607.1, 739 aa), SL003B_RS12615 (WP_013653238.1, 794 aa), SL003B_RS15200 (WP_013653749.1, 806 aa), SL003B_RS18720 (WP_013654442.1, 787 aa)
- CutB, Glyceraldehyde dehydrogenase medium chain (COG1319; EC 1.2.99.8): SL003B_RS05290 (WP_013651795.1, 269 aa), SL003B_RS12605 (WP_013653236.1, 278 aa), SL003B_RS15210 (WP_013653751.1, 288 aa), SL003B_RS18715 (WP_013654441.1, 265 aa)
- CutC, Glyceraldehyde dehydrogenase small chain (COG2080; EC 1.2.99.8): SL003B_RS05285 (WP_013651794.1, 157 aa), SL003B_RS12610 (WP_013653237.1, 170 aa), SL003B_RS15205 (WP_013653750.1, 169 aa), SL003B_RS15905 (WP_013653886.1, 84 aa), SL003B_RS18725 (WP_013654443.1, 162 aa), SL003B_RS23035 (WP_013650945.1, 153 aa)
- GckA, Glycerate 2-kinase (COG2379; EC 2.7.1.165): SL003B_RS04395 (WP_013651612.1, 431 aa)
Not found in this genome: GntK (COG3265), GarK (COG1929)

Pathway or system: Non-phosphorylated Entner-Doudoroff pathway.
